Pathway: Fructose and mannose metabolism - Bosea vaviloviae
KEGG pathway bvv00051
Organism: Bosea vaviloviae (Prokaryotes > Bacteria > Alphaproteobacteria > Allobosea)
Derived from the reference map by orthology, which does not show that the pathway is active here.
Class: Metabolism > Carbohydrate metabolism

GDP-Man biosynthesis, Fru-6P => GDP-Man (module M01000, complete in this genome):
(1) D-Fructose 6-phosphate <=> D-Mannose 6-phosphate. D-Mannose 6-phosphate <=> D-Fructose 6-phosphate (R00772, EC 5.3.1.8). Catalysed by mannose-6-phosphate isomerase: BHK69_08890; mannose-1-phosphate guanylyltransferase / mannose-6-phosphate isomerase: BHK69_18480, BHK69_18530, BHK69_27420.
(2) D-Mannose 6-phosphate <=> D-Mannose 1-phosphate (R01818, EC 5.4.2.8). Catalysed by phosphomannomutase / phosphoglucomutase: BHK69_05960.
(3) D-Mannose 1-phosphate => GDP-mannose. GTP + D-Mannose 1-phosphate <=> Diphosphate + GDP-mannose (R00885, EC 2.7.7.13). Catalysed by mannose-1-phosphate guanylyltransferase / mannose-6-phosphate isomerase: BHK69_18480, BHK69_18530, BHK69_27420.

GDP-L-Fuc biosynthesis, GDP-Man => GDP-L-Fuc (module M01016, complete in this genome):
(1) GDP-mannose => GDP-4-dehydro-6-deoxy-D-mannose. GDP-mannose <=> GDP-4-dehydro-6-deoxy-D-mannose + H2O (R00888, EC 4.2.1.47). Catalysed by GDPmannose 4,6-dehydratase: BHK69_07870.
(2) GDP-4-dehydro-6-deoxy-D-mannose => GDP-L-fucose. GDP-L-fucose + NADP+ <=> GDP-4-dehydro-6-deoxy-D-mannose + NADPH + H+ (R05692, EC 1.1.1.271). Catalysed by GDP-L-fucose synthase: BHK69_07800.

Further reactions:
- D-Fructose => D-Fructose 6-phosphate. ATP + D-Fructose <=> ADP + D-Fructose 6-phosphate (R00760, EC 2.7.1.4). Catalysed by fructokinase: BHK69_08460.
- D-Fructose 1,6-bisphosphate => D-Fructose 6-phosphate. D-Fructose 1,6-bisphosphate + H2O <=> D-Fructose 6-phosphate + Orthophosphate (R00762, EC 3.1.3.11). Catalysed by fructose-1,6-bisphosphatase II / sedoheptulose-1,7-bisphosphatase: BHK69_17295.
- D-Fructose 1,6-bisphosphate <=> D-Glyceraldehyde 3-phosphate. D-Fructose 1,6-bisphosphate <=> Glycerone phosphate + D-Glyceraldehyde 3-phosphate (R01068, EC 4.1.2.13). Catalysed by fructose-bisphosphate aldolase, class II: BHK69_28080, BHK69_29550.
- D-Glyceraldehyde 3-phosphate <=> Glycerone phosphate (R01015, EC 5.3.1.1). Catalysed by triosephosphate isomerase (TIM): BHK69_20120.
- D-Fructose 1-phosphate <=> Glycerone phosphate + D-Glyceraldehyde (R02568, EC 4.1.2.13). Catalysed by fructose-bisphosphate aldolase, class II: BHK69_28080, BHK69_29550.
- D-Mannose => D-Mannose 6-phosphate. Protein N(pi)-phospho-L-histidine + D-Mannose <=> Protein histidine + D-Mannose 6-phosphate (R02630, EC 2.7.1.191). Catalysed by mannose PTS system EIIA component: BHK69_05085.
- 2-Dehydro-3-deoxy-L-rhamnonate => 2,4-Diketo-3-deoxy-L-fuconate. 2-Dehydro-3-deoxy-L-rhamnonate + NAD+ <=> 2,4-Diketo-3-deoxy-L-fuconate + NADH + H+ (R11339, EC 1.1.1.401). Catalysed by 2-dehydro-3-deoxy-L-rhamnonate dehydrogenase (NAD+): BHK69_05300, BHK69_29605.
- 2,4-Diketo-3-deoxy-L-fuconate => (S)-Lactate. 2,4-Diketo-3-deoxy-L-fuconate + H2O <=> (S)-Lactate + Pyruvate (R10691, EC 3.7.1.26). Catalysed by 2,4-didehydro-3-deoxy-L-rhamnonate hydrolase: BHK69_17230.
- L-Fuculose 1-phosphate => (S)-Lactaldehyde + Glycerone phosphate. L-Fuculose 1-phosphate <=> Glycerone phosphate + (S)-Lactaldehyde (R02262, EC 4.1.2.17). Catalysed by L-fuculose-phosphate aldolase: BHK69_26925, BHK69_01930.
- D-Allose 6-phosphate <=> D-Allulose 6-phosphate (R09030, EC 5.3.1.6). Catalysed by ribose 5-phosphate isomerase B: BHK69_15345.
- L-Fucose => L-Fucono-1,5-lactone. L-Fucose + NAD+ <=> L-Fucono-1,5-lactone + NADH + H+ (R08926, EC 1.1.1.122). Catalysed by D-threo-aldose 1-dehydrogenase: BHK69_00615.
- L-Fucono-1,5-lactone => L-Fuconate. L-Fucono-1,5-lactone + H2O <=> L-Fuconate (R10689, EC 3.1.1.120). Catalysed by L-fucono-1,5-lactonase: BHK69_00620.
- 2-Dehydro-3-deoxy-L-fuconate => 2,4-Diketo-3-deoxy-L-fuconate. 2-Dehydro-3-deoxy-L-fuconate + NAD+ <=> 2,4-Diketo-3-deoxy-L-fuconate + NADH + H+ (R10690, EC 1.1.1.434). Catalysed by 2-dehydro-3-deoxy-L-fuconate 4-dehydrogenase: BHK69_02770.

Modules complete in this genome:
- GDP-L-Fuc biosynthesis, GDP-Man => GDP-L-Fuc (M01016)
- GDP-Man biosynthesis, Fru-6P => GDP-Man (M01000)
